Pathway: Amino sugar and nucleotide sugar metabolism - Sulfurospirillum barnesii
KEGG pathway sba00520
Organism: Sulfurospirillum barnesii (Prokaryotes > Bacteria > Campylobacterota > Sulfurospirillum)
The steps and any description are KEGG's general ones. This genome's genes are matched to them by orthology.
Class: Metabolism > Glycan biosynthesis and metabolism

UDP-MurNAc biosynthesis, Fru-6P => UDP-MurNAc (module M00995, complete in this genome)
1. D-Fructose 6-phosphate => D-Glucosamine 6-phosphate. L-Glutamine + D-Fructose 6-phosphate <=> L-Glutamate + D-Glucosamine 6-phosphate (R00768, EC 2.6.1.16). Catalysed by glutamine---fructose-6-phosphate transaminase (isomerizing): Sulba_1765.
2. D-Glucosamine 6-phosphate <=> alpha-D-Glucosamine 1-phosphate. alpha-D-Glucosamine 1-phosphate <=> D-Glucosamine 6-phosphate (R02060, EC 5.4.2.10). Catalysed by phosphoglucosamine mutase: Sulba_0096.
3. alpha-D-Glucosamine 1-phosphate => N-Acetyl-alpha-D-glucosamine 1-phosphate. Acetyl-CoA + alpha-D-Glucosamine 1-phosphate <=> CoA + N-Acetyl-alpha-D-glucosamine 1-phosphate (R05332, EC 2.3.1.157). Catalysed by bifunctional UDP-N-acetylglucosamine pyrophosphorylase / glucosamine-1-phosphate N-acetyltransferase: Sulba_1138.
4. N-Acetyl-alpha-D-glucosamine 1-phosphate => UDP-N-acetyl-alpha-D-glucosamine. UTP + N-Acetyl-alpha-D-glucosamine 1-phosphate <=> Diphosphate + UDP-N-acetyl-alpha-D-glucosamine (R00416, EC 2.7.7.23). Catalysed by bifunctional UDP-N-acetylglucosamine pyrophosphorylase / glucosamine-1-phosphate N-acetyltransferase: Sulba_1138.
5. UDP-N-acetyl-alpha-D-glucosamine => UDP-N-acetyl-3-(1-carboxyvinyl)-D-glucosamine. Phosphoenolpyruvate + UDP-N-acetyl-alpha-D-glucosamine <=> UDP-N-acetyl-3-(1-carboxyvinyl)-D-glucosamine + Orthophosphate (R00660, EC 2.5.1.7). Catalysed by UDP-N-acetylglucosamine 1-carboxyvinyltransferase: Sulba_1324.
6. UDP-N-acetyl-3-(1-carboxyvinyl)-D-glucosamine => UDP-N-acetylmuramate. UDP-N-acetylmuramate + NAD+ <=> UDP-N-acetyl-3-(1-carboxyvinyl)-D-glucosamine + NADH + H+ (R03191, EC 1.3.1.98). Catalysed by UDP-N-acetylmuramate dehydrogenase: Sulba_2477. Alternatively: UDP-N-acetylmuramate + NADP+ <=> UDP-N-acetyl-3-(1-carboxyvinyl)-D-glucosamine + NADPH + H+ (R03192, EC 1.3.1.98). Catalysed by UDP-N-acetylmuramate dehydrogenase: Sulba_2477.

UDP-GlcA/GalA biosynthesis, UDP-Glc => UDP-GlcA => UDP-GalA (module M00999, complete in this genome)
1. UDP-glucose => UDP-glucuronate. UDP-glucose + H2O + 2 NAD+ <=> UDP-glucuronate + 2 NADH + 2 H+ (R00286, EC 1.1.1.22). Catalysed by UDPglucose 6-dehydrogenase: Sulba_1880.
2. UDP-glucuronate <=> UDP-D-galacturonate (R01385, EC 5.1.3.6). Catalysed by UDP-glucuronate 4-epimerase: Sulba_1879.

UDP-Glc biosynthesis, Glc => UDP-Glc (module M00549, partly present)
1. alpha-D-Glucose => alpha-D-Glucose 6-phosphate. Reaction R01786 or R02189. No gene is listed for this step.
2. alpha-D-Glucose 6-phosphate <=> D-Glucose 1-phosphate. D-Glucose 1-phosphate <=> alpha-D-Glucose 6-phosphate (R00959, EC 5.4.2.2). Catalysed by phosphomannomutase / phosphoglucomutase: Sulba_1885.
3. D-Glucose 1-phosphate <=> UDP-glucose. UTP + D-Glucose 1-phosphate <=> Diphosphate + UDP-glucose (R00289, EC 2.7.7.9). Catalysed by UTP--glucose-1-phosphate uridylyltransferase: Sulba_0062.

Further reactions
- D-Mannose 6-phosphate <=> D-Mannose 1-phosphate (R01818, EC 5.4.2.8). Catalysed by phosphomannomutase / phosphoglucomutase: Sulba_1885.
- Chitobiose => N-Acetyl-D-glucosamine. Chitobiose + H2O <=> 2 N-Acetyl-D-glucosamine (R00022, EC 3.2.1.52). Catalysed by beta-N-acetylhexosaminidase: Sulba_1132, Sulba_1195.
- alpha-D-Glucose 6-phosphate <=> beta-D-Fructose 6-phosphate (R02740, EC 5.3.1.9). Catalysed by glucose-6-phosphate isomerase: Sulba_1142.
- alpha-D-Glucose 6-phosphate <=> D-Fructose 6-phosphate (R13199, EC 5.3.1.9). Catalysed by glucose-6-phosphate isomerase: Sulba_1142.
- D-Glucose 1-phosphate => dTDP-glucose. dTTP + D-Glucose 1-phosphate <=> Diphosphate + dTDP-glucose (R02328, EC 2.7.7.24). Catalysed by glucose-1-phosphate thymidylyltransferase: Sulba_1884.

Modules complete in this genome
- UDP-GlcNAc biosynthesis, prokaryotes, Fru-6P => UDP-GlcNAc (M00909)
- UDP-MurNAc biosynthesis, Fru-6P => UDP-MurNAc (M00995)
- UDP-GlcA/GalA biosynthesis, UDP-Glc => UDP-GlcA => UDP-GalA (M00999)
